Organism: Elaeis guineensis
Source: OilpalmCyc enzyme list, placed on PMN pathways by enzyme name (computationally predicted pathway/genome database)

Reactions in order:
1. L-glutamate + ATP => γ-L-glutamyl 5-phosphate + ADP (EC 2.7.2.11)
   enzyme: glutamate 5-kinase, encoded by p5.00_sc00112_p0024, p5.00_sc00112_p0025, p5.00_sc00084_p0109
2. γ-L-glutamyl 5-phosphate + NADPH + H+ => L-glutamate 5-semialdehyde + phosphate + NADP+ (EC 1.2.1.41)
   enzyme: glutamate-5-semialdehyde dehydrogenase, encoded by p5.00_sc00112_p0024, p5.00_sc00112_p0025, p5.00_sc00084_p0109
3. L-glutamate 5-semialdehyde <=> H+ + H2O + (S)-1-pyrroline-5-carboxylate (spontaneous)
4. (S)-1-pyrroline-5-carboxylate + NAD(P)H + 2 H+ => L-proline + NAD(P)+ (EC 1.5.1.2)
   enzyme: pyrroline-5-carboxylate reductase, encoded by p5.00_sc00032_p0073, p5.00_sc01439_p0002

Genes (5): p5.00_sc00112_p0024, p5.00_sc00112_p0025, p5.00_sc00084_p0109, p5.00_sc00032_p0073, p5.00_sc01439_p0002

The pathway described above is: L-proline biosynthesis I

Identifier: PROSYN-PWY
Pathway class: L-proline Biosynthesis
Linked pathways: L-glutamate -> L-glutamate Biosynthesis
Evidence in the reference record: experimental
